# Lysine biosynthesis - Myroides profundi
KEGG pathway mpw00300
Organism: Myroides profundi (Prokaryotes > Bacteria > Bacteroidota > Myroides)
The steps and any description are KEGG's general ones. This genome's genes are matched to them by orthology.
Class: Metabolism > Amino acid metabolism

Lysine biosynthesis, DAP dehydrogenase pathway, aspartate => lysine (module M00526, complete in this genome):
Step 1: L-Aspartate => 4-Phospho-L-aspartate. ATP + L-Aspartate <=> ADP + 4-Phospho-L-aspartate (R00480, EC 2.7.2.4). Catalysed by aspartate kinase: MPR_0197, MPR_0752; bifunctional aspartokinase / homoserine dehydrogenase 1: MPR_0304, MPR_1490.
Step 2: 4-Phospho-L-aspartate => L-Aspartate 4-semialdehyde. L-Aspartate 4-semialdehyde + Orthophosphate + NADP+ <=> 4-Phospho-L-aspartate + NADPH + H+ (R02291, EC 1.2.1.11). Catalysed by aspartate-semialdehyde dehydrogenase: MPR_0267.
Step 3: L-Aspartate 4-semialdehyde => (2S,4S)-4-Hydroxy-2,3,4,5-tetrahydrodipicolinate. L-Aspartate 4-semialdehyde + Pyruvate <=> (2S,4S)-4-Hydroxy-2,3,4,5-tetrahydrodipicolinate + H2O (R10147, EC 4.3.3.7). Catalysed by 4-hydroxy-tetrahydrodipicolinate synthase: MPR_2945.
Step 4: (2S,4S)-4-Hydroxy-2,3,4,5-tetrahydrodipicolinate => 2,3,4,5-Tetrahydrodipicolinate. 2,3,4,5-Tetrahydrodipicolinate + NAD+ + H2O <=> (2S,4S)-4-Hydroxy-2,3,4,5-tetrahydrodipicolinate + NADH + H+ (R04198, EC 1.17.1.8). Catalysed by 4-hydroxy-tetrahydrodipicolinate reductase: MPR_0806. Alternatively: 2,3,4,5-Tetrahydrodipicolinate + NADP+ + H2O <=> (2S,4S)-4-Hydroxy-2,3,4,5-tetrahydrodipicolinate + NADPH + H+ (R04199, EC 1.17.1.8). Catalysed by 4-hydroxy-tetrahydrodipicolinate reductase: MPR_0806.
Step 5: 2,3,4,5-Tetrahydrodipicolinate => L-2-Amino-6-oxoheptanedioate. L-2-Amino-6-oxoheptanedioate <=> 2,3,4,5-Tetrahydrodipicolinate + H2O (R04336). Non-enzymatic.
Step 6: L-2-Amino-6-oxoheptanedioate <=> meso-2,6-Diaminoheptanedioate. meso-2,6-Diaminoheptanedioate + NADP+ + H2O <=> L-2-Amino-6-oxoheptanedioate + Ammonia + NADPH + H+ (R02755, EC 1.4.1.16). Catalysed by diaminopimelate dehydrogenase: MPR_1710.
Step 7: meso-2,6-Diaminoheptanedioate => L-Lysine. meso-2,6-Diaminoheptanedioate <=> L-Lysine + CO2 (R00451, EC 4.1.1.20). Catalysed by diaminopimelate decarboxylase: MPR_0753.

Lysine biosynthesis, succinyl-DAP pathway, aspartate => lysine (module M00016, partly present):
Step 1: L-Aspartate => 4-Phospho-L-aspartate. Reaction R00480 (MPR_0197, MPR_0752, MPR_0304, MPR_1490), as in step 1 of module M00526.
Step 2: 4-Phospho-L-aspartate => L-Aspartate 4-semialdehyde. Reaction R02291 (MPR_0267), as in step 2 of module M00526.
Step 3: L-Aspartate 4-semialdehyde => (2S,4S)-4-Hydroxy-2,3,4,5-tetrahydrodipicolinate. Reaction R10147 (MPR_2945), as in step 3 of module M00526.
Step 4: (2S,4S)-4-Hydroxy-2,3,4,5-tetrahydrodipicolinate => 2,3,4,5-Tetrahydrodipicolinate. Reaction R04198 (MPR_0806), as in step 4 of module M00526. Alternatively: Reaction R04199 (MPR_0806), as in step 4 of module M00526.
Step 5: 2,3,4,5-Tetrahydrodipicolinate => N-Succinyl-2-L-amino-6-oxoheptanedioate. Succinyl-CoA + 2,3,4,5-Tetrahydrodipicolinate + H2O <=> CoA + N-Succinyl-2-L-amino-6-oxoheptanedioate (R04365, EC 2.3.1.117). Catalysed by 2,3,4,5-tetrahydropyridine-2,6-dicarboxylate N-succinyltransferase: MPR_2720.
Step 6: N-Succinyl-2-L-amino-6-oxoheptanedioate <=> N-Succinyl-LL-2,6-diaminoheptanedioate. N-Succinyl-LL-2,6-diaminoheptanedioate + 2-Oxoglutarate <=> N-Succinyl-2-L-amino-6-oxoheptanedioate + L-Glutamate (R04475, EC 2.6.1.17). Catalysed by acetylornithine/N-succinyldiaminopimelate aminotransferase: MPR_3624, MPR_1130.
Step 7: N-Succinyl-LL-2,6-diaminoheptanedioate => LL-2,6-Diaminoheptanedioate. Reaction R02734. No gene is listed for this step.
Step 8: LL-2,6-Diaminoheptanedioate <=> meso-2,6-Diaminoheptanedioate (R02735, EC 5.1.1.7). Catalysed by diaminopimelate epimerase: MPR_1030.
Step 9: meso-2,6-Diaminoheptanedioate => L-Lysine. Reaction R00451 (MPR_0753), as in step 7 of module M00526.

Further reactions:
  meso-2,6-Diaminoheptanedioate => UDP-N-acetylmuramoyl-L-alanyl-gamma-D-glutamyl-meso-2,6-diaminopimelate. ATP + UDP-N-acetylmuramoyl-L-alanyl-D-glutamate + meso-2,6-Diaminoheptanedioate <=> ADP + Orthophosphate + UDP-N-acetylmuramoyl-L-alanyl-gamma-D-glutamyl-meso-2,6-diaminopimelate (R02788, EC 6.3.2.13). Catalysed by UDP-N-acetylmuramoyl-L-alanyl-D-glutamate--2,6-diaminopimelate ligase: MPR_3322.
  UDP-N-acetylmuramoyl-L-alanyl-gamma-D-glutamyl-meso-2,6-diaminopimelate => UDP-N-acetylmuramoyl-L-alanyl-D-glutamyl-6-carboxy-L-lysyl-D-alanyl-D-alanine. ATP + UDP-N-acetylmuramoyl-L-alanyl-gamma-D-glutamyl-meso-2,6-diaminopimelate + D-Alanyl-D-alanine <=> ADP + Orthophosphate + UDP-N-acetylmuramoyl-L-alanyl-D-glutamyl-6-carboxy-L-lysyl-D-alanyl-D-alanine (R04617, EC 6.3.2.10). Catalysed by Alr-MurF fusion protein: MPR_3399; UDP-N-acetylmuramoyl-tripeptide--D-alanyl-D-alanine ligase: MPR_2992.
  L-Homoserine <=> L-Aspartate 4-semialdehyde. L-Homoserine + NAD+ <=> L-Aspartate 4-semialdehyde + NADH + H+ (R01773, EC 1.1.1.3). Catalysed by bifunctional aspartokinase / homoserine dehydrogenase 1: MPR_0304, MPR_1490.
  L-Homoserine <=> L-Aspartate 4-semialdehyde. L-Homoserine + NADP+ <=> L-Aspartate 4-semialdehyde + NADPH + H+ (R01775, EC 1.1.1.3). Catalysed by bifunctional aspartokinase / homoserine dehydrogenase 1: MPR_0304, MPR_1490.

Modules complete in this genome:
  Lysine biosynthesis, DAP dehydrogenase pathway, aspartate => lysine (M00526)
